Lipoprotein biosynthesis (signal peptide cleavage) in Rathayibacter oskolensis

Class: Protein modification. Proteins placed by automatic annotation (unreviewed entries).

Other members. Genes: lspA (SAMN06295885_1715, A0A1X7NPN6)
